One subsystem of AGORA2 Neobacillus jeddahensis DSM 28281, a genome-scale metabolic model of Neobacillus jeddahensis DSM 28281, version 2.01: 6 reactions and 15 genes.
Reactions are grouped by the subsystem they have in other AGORA2 strains.

1. b-galactosidase, EC 3.2.1.23
   Water + Lactose → D-Galactose + D-glucose  (cytoplasm)
   Genes: FY468_RS16905 or FY468_RS20890 or FY468_RS16910 or FY468_RS14485 or FY468_RS09225 or FY468_RS14475

2. Galactokinase, EC 2.7.1.6
   ATP + D-Galactose → ADP + D-galactopyranose 1-phosphate + proton  (cytoplasm)
   Genes: FY468_RS14470

3. Galactose-1-Phosphate Uridylyltransferase, EC 2.7.7.10, 2.7.7.64
   D-galactopyranose 1-phosphate + proton + UTP ⇌ Diphosphate + UDP-D-galactose(2-)  (cytoplasm)
   Genes: FY468_RS14465 or FY468_RS17085

4. UDPglucose 4-Epimerase, EC 5.1.3.2
   UDPglucose ⇌ UDP-D-galactose(2-)  (cytoplasm)
   Genes: FY468_RS10000 or FY468_RS13420 or FY468_RS22675

5. UDPglucose-Hexose-1-Phosphate Uridylyltransferase, EC 2.7.7.12
   D-galactopyranose 1-phosphate + UDPglucose ⇌ D-Glucose 1-phosphate + UDP-D-galactose(2-)  (cytoplasm)
   Genes: FY468_RS14465 or FY468_RS17085

6. UTP-Glucose-1-Phosphate Uridylyltransferase, EC 2.7.7.9
   D-Glucose 1-phosphate + proton + UTP ⇌ Diphosphate + UDPglucose  (cytoplasm)
   Genes: FY468_RS06680 or FY468_RS13675 or FY468_RS13510

Subsystem: Galactose metabolism